Aromatic Compounds Degradation, B Ketoadipate pathway in Arthrobacter enclensis NIO 1008
Subsystem of EMBL GEMs Arthrobacter enclensis NIO 1008, a genome-scale metabolic model of Arthrobacter enclensis NIO 1008. It holds 9 reactions and 10 genes.
The model file names no subsystems; reactions are grouped by the subsystem or pathway that their identifiers have in BiGG, VMH, KEGG or MetaCyc, so a group may be only a fragment of its pathway.

1. 4 hydroxybenzoate NADPHoxygen oxidoreductase  3 hydroxylating (4HBHYOX), EC 1.14.13.33
   4-Hydroxybenzoate + H+ + NADPH + O2 -> H2O + NADP+ + 3,4-Dihydroxybenzoate  (cytosol)
   Genes: WP_058269282.1

2. Protocatechuate 3 4 dioxygenase (PCADYOX), EC 1.13.11.3
   O2 + 3,4-Dihydroxybenzoate -> 2 H+ + Cis,cis-Butadiene-1,2,4-tricarboxylate  (cytosol)
   Genes: WP_058269269.1 and WP_058269270.1

3. MUCCY kt (MUCCY_kt), EC 5.5.1.2
   H+ + Cis,cis-Butadiene-1,2,4-tricarboxylate -> 4-Carboxymuconolactone  (cytosol)
   Genes: WP_058269388.1

4. 4CMLCL kt (4CMLCL_kt), EC 4.1.1.44
   H+ + 4-Carboxymuconolactone -> CO2 + 5-Oxo-4,5-dihydrofuran-2-acetate  (cytosol)
   Genes: WP_058269272.1

5. 3-oxoadipate enol-lactone hydrolase (OXOAEL), EC 3.1.1.24
   H2O + 5-Oxo-4,5-dihydrofuran-2-acetate -> H+ + 3-Oxoadipate  (cytosol)
   Genes: WP_058269271.1

6. 3-oxoadipate CoA-transferase (3OADPCOAT), EC 2.8.3.6
   Succinyl-CoA + 3-Oxoadipate -> 3-Oxoadipyl-CoA + Succinate  (cytosol)
   Genes: WP_058269274.1 and WP_058269275.1

7. Benzoate 1,2-dioxygenase (BZ12DOX), EC 1.14.12.10
   H+ + NADH + O2 + Benzoate -> NAD+ + Cis-1,2-Dihydroxycyclohexa-3,5-diene-1-carboxylate  (cytosol)

8. 1,2-dihydrodihydroxybenzoate dehydrogenase (BZDIOLDH), EC 1.3.1.25
   NAD+ + Cis-1,2-Dihydroxycyclohexa-3,5-diene-1-carboxylate -> CO2 + NADH + Catechol  (cytosol)
   Genes: WP_058268115.1

9. Dehydroshikimate dehydratase (DHSKDH), EC 4.2.1.118
   3-Dehydroshikimate -> H2O + 3,4-Dihydroxybenzoate  (cytosol)
   Genes: WP_058269268.1

Genes: WP_058269274.1, WP_058269275.1, WP_058269272.1, WP_058269282.1, WP_058268115.1, WP_058269268.1, WP_058269388.1, WP_058269271.1, WP_058269269.1, WP_058269270.1